coniferin metabolism

Organism: Zea mays Il14H
Source: MaizeGDB_E2P2_Il14H E2P2 pathway table (computationally predicted pathway/genome database)

Identifier: PWY-116
Pathway class: Lignin Biosynthesis; Phenylpropanoid Derivative Degradation
Evidence in the reference record: experimental
References: PMID 11042211, 10973093, 5593877, 4731963, 11430981, 15907484, 11960740, 14503002, 10430877, 14709025, 15986215, 7765617, 7724669, 10412914, 27355, 10853, 6210530, 15144378

Summary (from the reference record of this pathway):
General background: Glucosyltransferases as one subclass of glycosyltransferases are involved in the glucosylation of a broad variety of secondary plant metabolites, amongst them monolignols involved in the metabolic sequence of lignin biosynthesis. Modifying enzymes such as the multigene family of glucosyltransferases contribute to the plasticity of metabolism where corresponding products are either involved in a particular biosynthetic route or may act as gateways into different metabolic pathways [PMID 11042211] [PMID 10973093]. The presence and significance to lignification of glucosylated cinnamyl alcohols in the cambium of woody plants were emphasized several decades ago by Freudenberg [PMID 5593877]. Although glucosyltransferases in general may cover a broad substrate spectrum it has been demonstrated that certain glucosyltransferases exhibit a rather strict specificity towards their substrates [PMID 4731963] [PMID 11430981] [PMID 15907484]. Extensive research has revised the view about how the metabolic sequence for lignin formation proceeds in plants. It appears that the interconversion of lignin precursors may occur at varied points along the lignification pathway, along a preferred metabolic route, but most probably not at the phenylpropanoid acid stage [PMID 11960740] [PMID 14503002]. Furthermore, the ratio of guaiacyl to syringyl units can be modified at the level of CoA esters, cinnamyl aldehydes [PMID 10430877], cinnamyl alcohols [PMID 14709025] and monolignol glucosides. However, it is still a matter of debate whether and to what extent monomeric alcohol and aldehyde glucosides are involved in the in vivo lignin biosynthesis [PMID 11430981] [PMID 15986215] and more research is needed to address this issue. The CAGT activity obtained from seasonal harvests of cambium and developing xylem appeared synchronously with resumption of cambial cell-division activity and is, as its product coniferin, completely undetectable in dormant tissues. This link between cambial and enzymatic activity still remains to be demonstrated for the enzymatic counterpart of this pathway, the coniferin specific β-glucosidase [PMID 7765617] [PMID 7724669] [PMID 10412914] which liberates the aglycones and makes them available for the final assembly of lignin. The turnover of coniferin in pine seedlings has been measured with a half life in the order of 60 to 120 hr, but a quantitative correlation between coniferin turnover and lignification could not be established [PMID 27355]. Coniferin accumulation appears to be under hormonal control. The metabolization of exogenous coniferin in dependence on hormone supplements has been demonstrated in cell cultures of Pinus strobus cambium. A combination of auxin-cytokinin in the media quickly abolished exogenous applied coniferin whereas the control experiment (auxin and cytokinin alone) had no such effect. It was discussed that a defined ratio of auxin to cytokinin promotes coniferin hydrolysis as demonstrated in various plant tissues and that the varying ratio of this plant hormones throughout the cambial region may be the regulative principle for the observed spatial and temporal phenomenon of accumulation or disappearance of coniferin. Proof for the significance of exogenous and endogenous signals on the biosynthesis of phenylpropanoids and their derivatives is also the recently published accumulation of coniferin and syringin upon light induction in roots of Arabidopsis thaliana [PMID 15144378]. The reported coniferin accumulation is the result of a high-irradiance response (HIR) demonstrating the involvement of primary photoreceptors such as phytochrome and cryptochrome. About the pathway: The most prominent monolignol glucoside accumulating in a variety of plants is the 4-O-β-D-glucopyranoside of trans-coniferyl alcohol, i.e. coniferin. The enzyme catalyzing the formation of coniferin has been purified from different plant sources [PMID 10853] and appears to be most active in developing xylem of gymnosperms [PMID 6210530] [PMID 11430981]. The UDPG:coniferyl alcohol glucosyltransferase (CAGT) also glucosylates sinapyl alcohol with high efficiency in pine cambium and cell cultures of Forsythia and Rosa spec. [PMID 10853]. In addition, coniferyl and sinapyl aldehydes have been converted with comparable catalytic efficiency [PMID 6210530] [PMID 11430981] [PMID 10853] (monolignol glucosides biosynthesis). The coniferin specific β-glucosidase (and isomers thereof) was isolated from the differentiating xylem of pines and characterized with regard to biochemical and molecular features [PMID 7765617] [PMID 7724669] [PMID 10412914]. The β-glucosidase specifically acts on coniferin and syringin and has been shown to be exclusively localized to the differentiating xylem [PMID 7724669] supporting a potential role of the enzyme in the lignification process. The in vitro finding that coniferylaldehyde glucoside can be enzymatically derive from coniferin and that the aldehyde glucoside can be deglucosylated to yield coniferylaldehyde suggest an alternative pathway for coniferin to enter the monolignol biosynthetic route [PMID 15986215].

Reactions in order:
1. UDP-α-D-glucose + coniferyl alcohol => H+ + coniferin + UDP (EC 2.4.1.111; 2.4.1.111-RXN)
   enzyme: coniferyl-alcohol glucosyltransferase, encoded by Zm00028ab057610, Zm00028ab163450, Zm00028ab299780, Zm00028ab410650
   follows step 2
2. H2O + coniferin => coniferyl alcohol + D-glucopyranose (EC 3.2.1.126; CONIFERIN-BETA-GLUCOSIDASE-RXN)
   no enzyme is linked to this step in the database

Genes (4): Zm00028ab057610, Zm00028ab163450, Zm00028ab299780, Zm00028ab410650
